Phosphatidylcholine biosynthesis in Oryza nivara

Class: Phospholipid metabolism. Proteins placed by automatic annotation (unreviewed entries).

Member: phosphatidyl-N-methylethanolamine N-methyltransferase (EC 2.1.1.71). Genes: ONIVA02G26730 (A0A0E0G9T3)
  a 1,2-diacyl-sn-glycero-3-phospho-N-methylethanolamine + S-adenosyl-L-methionine = a 1,2-diacyl-sn-glycero-3-phospho-N,N-dimethylethanolamine + S-adenosyl-L-homocysteine + H(+) [RHEA:32735]
  a 1,2-diacyl-sn-glycero-3-phospho-N,N-dimethylethanolamine + S-adenosyl-L-methionine = a 1,2-diacyl-sn-glycero-3-phosphocholine + S-adenosyl-L-homocysteine + H(+) [RHEA:32739]
